D-myo-inositol (1,4,5)-trisphosphate degradation

Organism: Ricinus communis
Source: CastorbeanCyc enzyme list, placed on PMN pathways by enzyme name (computationally predicted pathway/genome database)

Reaction steps:
1. H2O + D-myo-inositol (1,4,5)-trisphosphate => D-myo-inositol (1,4)-bisphosphate + phosphate (EC 3.1.3.56; 3.1.3.56-RXN)
   enzyme: Ins(1,4,5)P3 5-phosphatase, encoded by 30042.T000018, 30042.T000019, 30054.T000003
2. D-myo-inositol (1,4)-bisphosphate + H2O => phosphate + 1D-myo-inositol 4-monophosphate (EC 3.1.3.57; 3.1.3.57-RXN)
   no enzyme is linked to this step in the database
3. 1D-myo-inositol 4-monophosphate + H2O => myo-inositol + phosphate (EC 3.1.3.25; RXN-10952)
   no enzyme is linked to this step in the database

Genes (3): 30042.T000018, 30042.T000019, 30054.T000003

Identifier: PWY-6363
Pathway class: Cyclitol Degradation
Linked pathways: myo-inositol -> 3-phosphoinositide biosynthesis -> D-myo-inositol (1,4,5)-trisphosphate biosynthesis; D-myo-inositol (1,4,5)-trisphosphate -> D-myo-inositol (1,4,5)-trisphosphate biosynthesis
Evidence in the reference record: computational

Summary (from the reference record of this pathway):
Summary from MetaCyc: D-myo-inositol (1,4,5)-trisphosphate is a secondary messenger molecule used in signal transduction and lipid signaling in eukaryotic cells. It mediates the biological response of a large number of hormones and neurotransmitters in target cells by regulating calcium release from intracellular stores. D-myo-inositol (1,4,5)-trisphosphate is synthesized by hydrolysis of phosphatidylinositol 4,5-bisphosphate (PIP2), a phospholipid that is located in the plasma membrane, by the action of phospholipase C, as described in D-myo-inositol (1,4,5)-trisphosphate biosynthesis. Once formed, the levels of D-myo-inositol (1,4,5)-trisphosphate are tightly regulated by two mechanisms. In the first mechanism, which is described in this pathway, the compound is dephosphorylated in three successive steps, via D-myo-inositol (1,4)-bisphosphate and 1D-myo-inositol 4-monophosphate [PMID 6285891, 6095097], providing myo-inositol that can be recycled to the plasma membrane as posphatidylinositol. In the second mechanism, D-myo-inositol (1,4,5)-trisphosphate is phosphorylated further to generate additional phosphoinositol compounds, many of which play key roles in various cellular processes (see D-myo-inositol (1,3,4)-trisphosphate biosynthesis).
